A KEGG organism pathway
Organism: Piscinibacter gummiphilus (Prokaryotes > Bacteria > Betaproteobacteria > Piscinibacter)
Projected from a reference pathway through KEGG orthologs, so not all of it need apply to this organism.

[Reaction sequence 1]
1. Pyruvate + Thiamin diphosphate => 2-(alpha-Hydroxyethyl)thiamine diphosphate. Pyruvate + Thiamin diphosphate <=> 2-(alpha-Hydroxyethyl)thiamine diphosphate + CO2 (R00014, EC 1.2.4.1). Catalysed by pyruvate dehydrogenase E1 component: aceE (A4W93_10410).
2. 2-(alpha-Hydroxyethyl)thiamine diphosphate + Enzyme N6-(lipoyl)lysine <=> [Dihydrolipoyllysine-residue acetyltransferase] S-acetyldihydrolipoyllysine + Thiamin diphosphate (R03270, EC 1.2.4.1). Catalysed by pyruvate dehydrogenase E1 component: aceE.
3. [Dihydrolipoyllysine-residue acetyltransferase] S-acetyldihydrolipoyllysine => Acetyl-CoA + Enzyme N6-(dihydrolipoyl)lysine. Acetyl-CoA + Enzyme N6-(dihydrolipoyl)lysine <=> CoA + [Dihydrolipoyllysine-residue acetyltransferase] S-acetyldihydrolipoyllysine (R02569, EC 2.3.1.12). Catalysed by pyruvate dehydrogenase E2 component (dihydrolipoyllysine-residue acetyltransferase): A4W93_10415.
- Alternative to steps 1-3: Pyruvate => Acetyl-CoA. Pyruvate + CoA + NAD+ <=> Acetyl-CoA + CO2 + NADH + H+ (R00209, EC 1.2.1.104). Catalysed by pyruvate dehydrogenase E1 component: aceE; dihydrolipoyl dehydrogenase: A4W93_10420, A4W93_12825; pyruvate dehydrogenase E2 component (dihydrolipoyllysine-residue acetyltransferase): A4W93_10415.
4. Enzyme N6-(dihydrolipoyl)lysine <=> Enzyme N6-(lipoyl)lysine. Enzyme N6-(dihydrolipoyl)lysine + NAD+ <=> Enzyme N6-(lipoyl)lysine + NADH + H+ (R07618, EC 1.8.1.4). Catalysed by dihydrolipoyl dehydrogenase: A4W93_10420, A4W93_12825.

[Reaction sequence 2]
1. Octanoyl-[acp] => [Lipoyl-carrier protein E2]-N6-octanoyl-L-lysine. Octanoyl-[acp] + Lipoyl-carrier protein E2 <=> [Lipoyl-carrier protein E2]-N6-octanoyl-L-lysine + Acyl-carrier protein (R12427, EC 2.3.1.181). Catalysed by lipoyl(octanoyl) transferase: A4W93_26130.
2. [Lipoyl-carrier protein E2]-N6-octanoyl-L-lysine => Enzyme N6-(dihydrolipoyl)lysine. [Lipoyl-carrier protein E2]-N6-octanoyl-L-lysine + [Fe-S] cluster scaffold protein carrying a [4Fe-4S]2+ cluster + 2 S-Adenosyl-L-methionine + 2 Reduced [2Fe-2S] ferredoxin + 8 H+ <=> Enzyme N6-(dihydrolipoyl)lysine + [Fe-S] cluster scaffold protein + 2 Hydrogen sulfide + 4 Fe2+ + 2 L-Methionine + 2 5'-Deoxyadenosine + 2 Oxidized [2Fe-2S] ferredoxin (R12423, EC 2.8.1.8). Catalysed by lipoyl synthase: A4W93_26125.
3. From the substrate of step 1: Octanoyl-[acp] => [Glycine cleavage system H]-N6-octanoyl-L-lysine. Octanoyl-[acp] + Glycine cleavage system H <=> [Glycine cleavage system H]-N6-octanoyl-L-lysine + Acyl-carrier protein (R12428, EC 2.3.1.181). Catalysed by lipoyl(octanoyl) transferase: A4W93_26130.
4. [Glycine cleavage system H]-N6-octanoyl-L-lysine => Dihydrolipoylprotein. [Glycine cleavage system H]-N6-octanoyl-L-lysine + [Fe-S] cluster scaffold protein carrying a [4Fe-4S]2+ cluster + 2 S-Adenosyl-L-methionine + 2 Reduced [2Fe-2S] ferredoxin + 8 H+ <=> Dihydrolipoylprotein + [Fe-S] cluster scaffold protein + 2 Hydrogen sulfide + 4 Fe2+ + 2 L-Methionine + 2 5'-Deoxyadenosine + 2 Oxidized [2Fe-2S] ferredoxin (R12424, EC 2.8.1.8). Catalysed by lipoyl synthase: A4W93_26125.

[Reaction sequence 3]
1. Glycine + Lipoylprotein <=> [Protein]-S8-aminomethyldihydrolipoyllysine + CO2 (R03425, EC 1.4.4.2). Catalysed by glycine cleavage system P protein (glycine dehydrogenase): A4W93_16680.
2. [Protein]-S8-aminomethyldihydrolipoyllysine + Tetrahydrofolate <=> Dihydrolipoylprotein + 5,10-Methylenetetrahydrofolate + Ammonia (R04125, EC 2.1.2.10). Catalysed by glycine cleavage system T protein (aminomethyltransferase): gcvT (A4W93_16670).
3. Dihydrolipoylprotein <=> Lipoylprotein. Dihydrolipoylprotein + NAD+ <=> Lipoylprotein + NADH + H+ (R03815, EC 1.8.1.4). Catalysed by dihydrolipoyl dehydrogenase: A4W93_10420, A4W93_12825.
4. From the substrate of step 2: Glycine + Tetrahydrofolate => Ammonia + 5,10-Methylenetetrahydrofolate. Glycine + Tetrahydrofolate + NAD+ <=> 5,10-Methylenetetrahydrofolate + Ammonia + CO2 + NADH + H+ (R01221, EC 1.4.1.27). Catalysed by glycine cleavage system P protein (glycine dehydrogenase): A4W93_16680; dihydrolipoyl dehydrogenase: A4W93_10420, A4W93_12825; glycine cleavage system T protein (aminomethyltransferase): gcvT; glycine cleavage system H protein: A4W93_16675.

[Further reactions]
- 2-Oxoglutarate + Thiamin diphosphate => 3-Carboxy-1-hydroxypropyl-ThPP. 2-Oxoglutarate + Thiamin diphosphate <=> 3-Carboxy-1-hydroxypropyl-ThPP + CO2 (R00621, EC 1.2.4.2). Catalysed by 2-oxoglutarate dehydrogenase E1 component: sucA (A4W93_12815).
- 3-Carboxy-1-hydroxypropyl-ThPP + Enzyme N6-(lipoyl)lysine <=> [Dihydrolipoyllysine-residue succinyltransferase] S-succinyldihydrolipoyllysine + Thiamin diphosphate (R03316, EC 1.2.4.2). Catalysed by 2-oxoglutarate dehydrogenase E1 component: sucA.
- [Dihydrolipoyllysine-residue succinyltransferase] S-glutaryldihydrolipoyllysine => Enzyme N6-(dihydrolipoyl)lysine + Glutaryl-CoA. Glutaryl-CoA + Enzyme N6-(dihydrolipoyl)lysine <=> CoA + [Dihydrolipoyllysine-residue succinyltransferase] S-glutaryldihydrolipoyllysine (R02571, EC 2.3.1.61). Catalysed by 2-oxoglutarate dehydrogenase E2 component (dihydrolipoamide succinyltransferase): A4W93_12820.
- [Dihydrolipoyllysine-residue succinyltransferase] S-succinyldihydrolipoyllysine => Succinyl-CoA + Enzyme N6-(dihydrolipoyl)lysine. Succinyl-CoA + Enzyme N6-(dihydrolipoyl)lysine <=> CoA + [Dihydrolipoyllysine-residue succinyltransferase] S-succinyldihydrolipoyllysine (R02570, EC 2.3.1.61). Catalysed by 2-oxoglutarate dehydrogenase E2 component (dihydrolipoamide succinyltransferase): A4W93_12820.

The pathway described above: Lipoic acid metabolism - Piscinibacter gummiphilus
KEGG pathway rgu00785
Class: Metabolism > Metabolism of cofactors and vitamins

[Modules complete in this genome]
- Glycine cleavage system (M00621)
- Pyruvate oxidation, pyruvate => acetyl-CoA (M00307)
- Lipoic acid biosynthesis, plants and bacteria, octanoyl-ACP => dihydrolipoyl-E2/H (M00881)
